Pentose phosphate pathway in Corynebacterium phocae

Class: Carbohydrate degradation. Proteins placed by automatic annotation (unreviewed entries).

Sub-pathway: D-glyceraldehyde 3-phosphate and beta-D-fructose 6-phosphate from D-ribose 5-phosphate and D-xylulose 5-phosphate (non-oxidative stage)
Step 2 of 3: transaldolase (EC 2.2.1.2). Genes: tal (CPHO_05845, A0A1L7D310)
  D-sedoheptulose 7-phosphate + D-glyceraldehyde 3-phosphate = D-erythrose 4-phosphate + beta-D-fructose 6-phosphate [RHEA:17053]

Sub-pathway: D-ribulose 5-phosphate from D-glucose 6-phosphate (oxidative stage)
Step 1 of 3: glucose-6-phosphate dehydrogenase (NADP(+)) (EC 1.1.1.49); glucose-6-phosphate dehydrogenase [NAD(P)(+)] (EC 1.1.1.363). Genes: zwf (CPHO_05840, A0A1L7D2X0)
  D-glucose 6-phosphate + NADP(+) = 6-phospho-D-glucono-1,5-lactone + NADPH + H(+) [RHEA:15841]
Step 2 of 3: 6-phosphogluconolactonase (EC 3.1.1.31). Genes: pgl (CPHO_05830, A0A1L7D335)
  6-phospho-D-glucono-1,5-lactone + H2O = 6-phospho-D-gluconate + H(+) [RHEA:12556]
Step 3 of 3: phosphogluconate dehydrogenase (NADP(+)-dependent, decarboxylating) (EC 1.1.1.44). Genes: CPHO_06210 (A0A1L7D3G4)
  6-phospho-D-gluconate + NADP(+) = D-ribulose 5-phosphate + CO2 + NADPH [RHEA:10116]
